Salicylate biosynthesis

Organism: Beta vulgaris
Source: Plant Reactome R-BVU-1119261; GO: salicylic acid biosynthetic process (GO:0009697)

Inferred computationally, by protein orthology, from the curated rice pathway; names of forms and residue numbers follow that pathway's proteins.

Part of: Secondary metabolism

Steps (the source gives no order):

1. isochorismate synthase, plastid stroma
CRSM -> isochorismate
Compartment: plastid stroma
Catalysed by: LOC104905177, isochorismate synthase activity (EC 5.4.4.2)
Where:
  CRSM = chorismic acid
  isochorismate = isochorismic acid

2. Phenylalanine ammonia-lyase
L-Phe -> NH3 + trans-cinnamate
Compartment: cytosol
Catalysed by: LOC104898673, phenylalanine ammonia-lyase activity (EC 4.3.1.24)
Where:
  L-Phe = L-phenylalanine zwitterion
  trans-cinnamate = trans-cinnamic acid
Follows, from another pathway: aromatic amino acid transferase (in Phenylalanine biosynthesis I)
Leads on, in another pathway, to: Trans-cinnamate 4-monooxygenase (in Phenylpropanoid biosynthesis, initial reactions)

Members (2): LOC104898673, LOC104905177